Organism: Zostera marina
Source: PlantRegMap
Method: promoter scan with the factor's binding motif, no further support

Genes with the motif in their promoter (988):
Zosma126g00100, Zosma314g00030, Zosma474g00120, Zosma33g00380, Zosma106g00240, Zosma82g00850, Zosma225g00110, Zosma6g00660, Zosma66g00650, Zosma55g00060, Zosma24g01320, Zosma114g00450, Zosma4g01920, Zosma69g00710, Zosma237g00080, Zosma237g00110, Zosma8g00470, Zosma203g00150, Zosma11g00410, Zosma314g00090, Zosma81g01210, Zosma146g00100, Zosma324g00070, Zosma83g00100, Zosma20g00060,
Zosma162g00360, Zosma69g00670, Zosma429g00040, Zosma3g00740, Zosma21g00690, Zosma25g01510, Zosma31g00750, Zosma70g00110, Zosma56g01550, Zosma17g00370, Zosma237g00320, Zosma211g00020, Zosma35g00140, Zosma264g00290, Zosma182g00490, Zosma224g00140, Zosma1437g00010, Zosma10g00850, Zosma68g00060, Zosma78g00600, Zosma234g00260, Zosma354g00100, Zosma409g00010, Zosma37g00940, Zosma206g00090,
Zosma98g00080, Zosma84g00180, Zosma82g00650, Zosma22g00920, Zosma72g00760, Zosma600g00020, Zosma68g00550, Zosma425g00210, Zosma63g00610, Zosma74g00100, Zosma59g00840, Zosma3g00700, Zosma101g00300, Zosma381g00020, Zosma20g00890, Zosma117g00740, Zosma209g00350, Zosma304g00030, Zosma37g00950, Zosma13g01100, Zosma167g00070, Zosma235g00300, Zosma81g00570, Zosma17g01110, Zosma28g00040,
Zosma251g00280, Zosma64g00250, Zosma173g00050, Zosma50g00140, Zosma15g00890, Zosma283g00120, Zosma76g00340, Zosma338g00010, Zosma203g00200, Zosma256g00060, Zosma37g00190, Zosma178g00190, Zosma214g00260, Zosma23g00710, Zosma56g01130, Zosma351g00190, Zosma170g00520, Zosma41g01400, Zosma57g00600, Zosma24g01550, Zosma373g00070, Zosma79g00110, Zosma196g00200, Zosma42g00450, Zosma29g00760,
Zosma182g00010, Zosma179g00060, Zosma1g01260, Zosma257g00090, Zosma24g01250, Zosma195g00130, Zosma101g00510, Zosma93g00860, Zosma23g01010, Zosma345g00200, Zosma239g00270, Zosma4g01850, Zosma38g00190, Zosma202g00260, Zosma54g00200, Zosma8g01260, Zosma105g00120, Zosma277g00120, Zosma14g00880, Zosma6g00590, Zosma2g02670, Zosma2g03360, Zosma44g00330, Zosma103g00840, Zosma82g00640,
Zosma20g01310, Zosma27g01050, Zosma218g00210, Zosma97g00690, Zosma192g00500, Zosma141g00150, Zosma19g00440, Zosma83g00290, Zosma192g00100, Zosma43g00420, Zosma10g01560, Zosma9g00270, Zosma148g00270, Zosma32g00030, Zosma426g00080, Zosma41g01220, Zosma21g00150, Zosma120g00710, Zosma42g00350, Zosma386g00040, Zosma105g00450, Zosma117g00410, Zosma98g00270, Zosma189g00440, Zosma397g00070,
Zosma28g00500, Zosma113g00510, Zosma450g00070, Zosma114g00080, Zosma442g00010, Zosma86g00120, Zosma2g01900, Zosma738g00010, Zosma5g00970, Zosma77g00720, Zosma23g00770, Zosma207g00130, Zosma31g00220, Zosma163g00030, Zosma4g00790, Zosma170g00320, Zosma14g00770, Zosma114g01000, Zosma23g00450, Zosma307g00220, Zosma87g00730, Zosma75g00090, Zosma55g00330, Zosma324g00240, Zosma25g01230,
Zosma99g00040, Zosma486g00180, Zosma50g00130, Zosma161g00330, Zosma122g00740, Zosma30g01130, Zosma29g01630, Zosma30g00740, Zosma82g00710, Zosma34g01280, Zosma54g00020, Zosma9g00180, Zosma80g00160, Zosma122g00730, Zosma119g00040, Zosma59g00750, Zosma97g00530, Zosma136g00020, Zosma118g00390, Zosma136g00170, Zosma7g01150, Zosma360g00020, Zosma37g00160, Zosma20g00510, Zosma114g00260,
Zosma65g00030, Zosma174g00170, Zosma425g00170, Zosma345g00040, Zosma146g00110, Zosma17g00130, Zosma199g00010, Zosma75g00260, Zosma76g00190, Zosma91g00720, Zosma38g00740, Zosma53g00380, Zosma57g00490, Zosma408g00170, Zosma202g00360, Zosma223g00450, Zosma25g00310, Zosma264g00130, Zosma50g01050, Zosma1g01370, Zosma24g01540, Zosma15g00720, Zosma22g01400, Zosma59g00500, Zosma4g01970,
Zosma20g00910, Zosma643g00050, Zosma58g00080, Zosma1g03930, Zosma54g00530, Zosma66g00010, Zosma53g00280, Zosma15g00850, Zosma193g00480, Zosma2g00840, Zosma84g00600, Zosma429g00050, Zosma293g00020, Zosma84g00610, Zosma107g00320, Zosma19g01110, Zosma155g00210, Zosma98g00020, Zosma4g01080, Zosma339g00010, Zosma401g00140, Zosma246g00030, Zosma635g00010, Zosma458g00070, Zosma76g00490,
Zosma81g00270, Zosma60g00500, Zosma35g00350, Zosma102g00010, Zosma16g00230, Zosma48g00790, Zosma92g00810, Zosma192g00330, Zosma42g00050, Zosma197g00030, Zosma44g00500, Zosma80g00250, Zosma121g00340, Zosma20g00920, Zosma153g00060, Zosma187g00220, Zosma98g00210, Zosma30g00320, Zosma11g00660, Zosma63g00210, Zosma113g00280, Zosma151g00150, Zosma25g01460, Zosma564g00030, Zosma23g00860,
Zosma38g00250, Zosma76g00840, Zosma425g00140, Zosma147g00190, Zosma107g00830, Zosma8g00250, Zosma328g00020, Zosma47g00360, Zosma121g00820, Zosma214g00140, Zosma1g02540, Zosma72g00470, Zosma784g00020, Zosma22g00020, Zosma9g01350, Zosma106g00380, Zosma262g00130, Zosma26g01190, Zosma445g00030, Zosma241g00230, Zosma171g00210, Zosma164g00240, Zosma281g00230, Zosma189g00500, Zosma109g00330,
Zosma111g00260, Zosma108g00350, Zosma9g01640, Zosma256g00110, Zosma230g00100, Zosma278g00140, Zosma93g00100, Zosma486g00050, Zosma12g00180, Zosma57g00610, Zosma220g00200, Zosma192g00110, Zosma208g00220, Zosma5g02050, Zosma180g00060, Zosma76g00370, Zosma133g00100, Zosma110g00040, Zosma1516g00010, Zosma122g00100, Zosma27g00690, Zosma79g00350, Zosma93g00200, Zosma393g00110, Zosma166g00770,
Zosma389g00060, Zosma149g00280, Zosma4g01300, Zosma23g00050, Zosma27g00780, Zosma224g00380, Zosma185g00210, Zosma103g00830, Zosma38g00660, Zosma71g00100, Zosma226g00120, Zosma76g00170, Zosma176g00290, Zosma314g00170, Zosma120g00030, Zosma7g00240, Zosma141g00190, Zosma50g00090, Zosma60g00300, Zosma4g01840, Zosma48g00220, Zosma121g00650, Zosma477g00180, Zosma87g00830, Zosma386g00060,
Zosma111g00320, Zosma86g00490, Zosma25g00560, Zosma338g00040, Zosma1g00040, Zosma414g00020, Zosma22g01050, Zosma28g00640, Zosma37g00220, Zosma172g00250, Zosma31g00880, Zosma458g00040, Zosma37g00330, Zosma6g00560, Zosma16g00770, Zosma156g00210, Zosma1g03080, Zosma9g01190, Zosma8g00510, Zosma48g00740, Zosma176g00220, Zosma69g00840, Zosma4g01330, Zosma139g00240, Zosma43g00690,
Zosma408g00180, Zosma81g00660, Zosma166g00760, Zosma174g00410, Zosma29g01060, Zosma445g00020, Zosma75g00470, Zosma118g00310, Zosma235g00060, Zosma69g00890, Zosma306g00220, Zosma148g00050, Zosma35g00040, Zosma52g00680, Zosma6g00390, Zosma30g01060, Zosma52g00100, Zosma8g00120, Zosma36g00100, Zosma122g00640, Zosma201g00190, Zosma65g00520, Zosma202g00490, Zosma1g00850, Zosma73g00130,
Zosma288g00160, Zosma195g00120, Zosma3g00440, Zosma59g00510, Zosma172g00310, Zosma78g00950, Zosma261g00170, Zosma89g01070, Zosma174g00420, Zosma8g00770, Zosma157g00100, Zosma153g00090, Zosma44g00540, Zosma40g00310, Zosma53g00500, Zosma121g00660, Zosma37g00690, Zosma8g00140, Zosma192g00230, Zosma203g00230, Zosma8g00680, Zosma13g00490, Zosma5g02490, Zosma37g01380, Zosma53g00110,
Zosma8g01780, Zosma31g01510, Zosma57g00330, Zosma21g00910, Zosma9g01420, Zosma8g00820, Zosma51g00050, Zosma54g01180, Zosma143g00150, Zosma5g00310, Zosma3g02010, Zosma175g00140, Zosma342g00030, Zosma92g00530, Zosma1g01180, Zosma8g01500, Zosma11g00270, Zosma120g00270, Zosma472g00040, Zosma59g00530, Zosma101g00310, Zosma159g00270, Zosma320g00020, Zosma288g00170, Zosma235g00260,
Zosma117g00400, Zosma33g00420, Zosma309g00010, Zosma36g00450, Zosma261g00230, Zosma73g00090, Zosma223g00030, Zosma62g00390, Zosma11g00460, Zosma53g00860, Zosma264g00270, Zosma17g01120, Zosma320g00130, Zosma159g00340, Zosma155g00030, Zosma54g00070, Zosma114g00370, Zosma378g00080, Zosma10g00250, Zosma174g00200, Zosma409g00150, Zosma307g00160, Zosma81g01250, Zosma52g01080, Zosma27g00920,
Zosma27g01320, Zosma40g00240, Zosma187g00070, Zosma308g00030, Zosma97g00170, Zosma87g00260, Zosma77g00400, Zosma224g00190, Zosma373g00270, Zosma264g00280, Zosma10g01690, Zosma125g00540, Zosma32g00270, Zosma133g00410, Zosma25g01240, Zosma216g00130, Zosma161g00490, Zosma87g00080, Zosma37g00140, Zosma2g00210, Zosma18g00400, Zosma32g00190, Zosma256g00040, Zosma56g01140, Zosma119g00140,
Zosma10g00050, Zosma59g00670, Zosma218g00020, Zosma1787g00020, Zosma29g01010, Zosma105g00660, Zosma2g00640, Zosma37g00380, Zosma376g00110, Zosma92g00110, Zosma235g00250, Zosma289g00090, Zosma1g03140, Zosma92g00250, Zosma89g01050, Zosma311g00040, Zosma39g00480, Zosma122g00360, Zosma172g00190, Zosma2g02260, Zosma31g00100, Zosma135g00460, Zosma1g02560, Zosma360g00030, Zosma7g00420,
Zosma99g00170, Zosma317g00140, Zosma127g00210, Zosma314g00040, Zosma193g00300, Zosma97g00440, Zosma177g00060, Zosma37g00780, Zosma11g00920, Zosma357g00050, Zosma4g01830, Zosma26g00960, Zosma205g00180, Zosma101g00450, Zosma89g00910, Zosma104g00140, Zosma99g00660, Zosma18g01000, Zosma44g00530, Zosma103g00480, Zosma41g00140, Zosma103g00350, Zosma330g00180, Zosma50g00530, Zosma107g00250,
Zosma151g00010, Zosma217g00260, Zosma64g00480, Zosma14g00390, Zosma49g00280, Zosma38g00150, Zosma165g00400, Zosma28g00860, Zosma123g00530, Zosma21g00830, Zosma67g00150, Zosma315g00080, Zosma203g00280, Zosma21g00200, Zosma32g00040, Zosma35g00680, Zosma1g01170, Zosma9g01380, Zosma107g00820, Zosma75g00650, Zosma2g02400, Zosma53g00900, Zosma62g00130, Zosma13g00900, Zosma76g00930,
Zosma69g00660, Zosma20g01190, Zosma186g00060, Zosma94g00320, Zosma10g00240, Zosma15g00400, Zosma205g00380, Zosma16g01080, Zosma50g00110, Zosma28g00890, Zosma182g00510, Zosma81g00450, Zosma172g00150, Zosma50g00960, Zosma101g00590, Zosma97g00240, Zosma128g00120, Zosma89g00740, Zosma132g00100, Zosma76g00720, Zosma14g00050, Zosma16g01280, Zosma44g01630, Zosma44g01180, Zosma61g00120,
Zosma172g00260, Zosma4g00260, Zosma42g00420, Zosma106g00080, Zosma8g01140, Zosma264g00120, Zosma185g00160, Zosma287g00170, Zosma51g00030, Zosma64g00470, Zosma125g00530, Zosma323g00180, Zosma116g00130, Zosma58g01010, Zosma265g00320, Zosma228g00070, Zosma62g00300, Zosma5g01970, Zosma137g00400, Zosma27g00630, Zosma209g00340, Zosma434g00020, Zosma307g00210, Zosma106g00630, Zosma74g00700,
Zosma158g00050, Zosma74g00730, Zosma4g02040, Zosma87g00790, Zosma9g00330, Zosma94g00550, Zosma182g00500, Zosma31g00210, Zosma6g02220, Zosma41g00910, Zosma1720g00020, Zosma91g00180, Zosma147g00300, Zosma110g00370, Zosma32g00070, Zosma98g00090, Zosma45g00540, Zosma117g00810, Zosma5g00930, Zosma238g00060, Zosma41g00660, Zosma206g00260, Zosma89g00580, Zosma76g00040, Zosma91g00460,
Zosma23g01100, Zosma53g00310, Zosma264g00250, Zosma34g00820, Zosma372g00090, Zosma538g00050, Zosma6g00580, Zosma6g01040, Zosma52g00120, Zosma345g00030, Zosma62g00440, Zosma52g01370, Zosma79g00070, Zosma2g00800, Zosma114g00460, Zosma64g00430, Zosma53g00370, Zosma31g00160, Zosma13g00610, Zosma215g00060, Zosma31g01080, Zosma117g00170, Zosma229g00120, Zosma132g00690, Zosma18g00630,
Zosma18g00990, Zosma281g00240, Zosma63g00250, Zosma37g00760, Zosma58g00070, Zosma88g00200, Zosma93g00410, Zosma76g00060, Zosma117g00390, Zosma8g01570, Zosma374g00050, Zosma7g00780, Zosma10g00030, Zosma239g00250, Zosma31g00380, Zosma1g00140, Zosma156g00270, Zosma182g00540, Zosma240g00160, Zosma78g00620, Zosma6g00760, Zosma33g00760, Zosma109g00400, Zosma2g02050, Zosma36g00430,
Zosma78g00460, Zosma49g00460, Zosma49g00730, Zosma92g00540, Zosma156g00110, Zosma268g00140, Zosma54g00550, Zosma42g00040, Zosma558g00080, Zosma278g00190, Zosma34g00990, Zosma52g01230, Zosma109g00250, Zosma50g00970, Zosma175g00480, Zosma44g01060, Zosma16g01340, Zosma113g00350, Zosma77g00370, Zosma17g00940, Zosma2g02590, Zosma1g03610, Zosma156g00370, Zosma156g00280, Zosma344g00030,
Zosma70g00660, Zosma401g00030, Zosma114g00360, Zosma317g00110, Zosma12g00670, Zosma115g00200, Zosma46g00160, Zosma165g00110, Zosma181g00200, Zosma86g00380, Zosma185g00140, Zosma82g00910, Zosma1g01750, Zosma456g00060, Zosma26g00610, Zosma132g00630, Zosma113g00070, Zosma122g00090, Zosma14g00140, Zosma43g00590, Zosma226g00270, Zosma10g00620, Zosma320g00140, Zosma296g00090, Zosma77g00300,
Zosma3g00300, Zosma44g00650, Zosma22g00270, Zosma6g00400, Zosma162g00240, Zosma42g00480, Zosma8291g00010, Zosma45g00190, Zosma79g00530, Zosma85g00890, Zosma49g00860, Zosma175g00200, Zosma97g00180, Zosma324g00280, Zosma87g00800, Zosma19g00760, Zosma29g01640, Zosma2g00510, Zosma44g01640, Zosma70g00180, Zosma44g01110, Zosma23g01500, Zosma361g00170, Zosma54g01090, Zosma8g00500,
Zosma96g00350, Zosma10g00820, Zosma178g00050, Zosma289g00410, Zosma118g00490, Zosma45g00720, Zosma195g00310, Zosma21g00140, Zosma128g00130, Zosma79g00360, Zosma114g00870, Zosma183g00260, Zosma76g00070, Zosma121g00790, Zosma34g00590, Zosma89g00680, Zosma60g00240, Zosma173g00190, Zosma175g00320, Zosma6g00200, Zosma24g00280, Zosma53g00820, Zosma114g00980, Zosma9654g00010, Zosma1g02960,
Zosma2g00150, Zosma64g00230, Zosma1g01150, Zosma309g00090, Zosma197g00040, Zosma4g01520, Zosma175g00490, Zosma133g00560, Zosma37g00370, Zosma29g01210, Zosma90g00070, Zosma32g00740, Zosma113g00490, Zosma152g00180, Zosma20g00390, Zosma7g00370, Zosma75g00080, Zosma25g01450, Zosma31g00280, Zosma106g00040, Zosma239g00020, Zosma108g00330, Zosma81g00980, Zosma293g00080, Zosma44g00490,
Zosma262g00110, Zosma345g00050, Zosma12g00210, Zosma349g00040, Zosma246g00320, Zosma57g00590, Zosma27g00340, Zosma101g00460, Zosma263g00040, Zosma3142g00010, Zosma64g00220, Zosma44g01240, Zosma41g01060, Zosma265g00210, Zosma737g00010, Zosma149g00060, Zosma78g00760, Zosma64g00770, Zosma21g00750, Zosma2g01150, Zosma39g00660, Zosma401g00220, Zosma68g00190, Zosma22g00800, Zosma54g01070,
Zosma223g00360, Zosma239g00280, Zosma45g00760, Zosma99g00810, Zosma19g00500, Zosma733g00030, Zosma320g00050, Zosma98g00510, Zosma275g00040, Zosma93g00370, Zosma49g00440, Zosma37g01040, Zosma46g00740, Zosma185g00110, Zosma123g00450, Zosma76g00600, Zosma177g00350, Zosma38g00100, Zosma5g02570, Zosma23g00010, Zosma69g00170, Zosma35g00420, Zosma88g00020, Zosma24g00690, Zosma5g02940,
Zosma123g00230, Zosma140g00260, Zosma230g00090, Zosma32g00310, Zosma19g01280, Zosma30g00200, Zosma20g00370, Zosma49g00750, Zosma225g00300, Zosma373g00080, Zosma76g00330, Zosma25g01060, Zosma81g00580, Zosma24g00840, Zosma317g00120, Zosma45g00230, Zosma209g00060, Zosma53g00510, Zosma27g00720, Zosma97g00450, Zosma224g00200, Zosma85g00190, Zosma21g00840, Zosma137g00310, Zosma17g00150,
Zosma2g01590, Zosma3g00710, Zosma427g00040, Zosma445g00050, Zosma159g00280, Zosma189g00130, Zosma390g00060, Zosma93g00250, Zosma236g00130, Zosma228g00190, Zosma390g00080, Zosma81g00440, Zosma5g01100, Zosma317g00130, Zosma4g02100, Zosma57g00650, Zosma355g00050, Zosma22g01480, Zosma234g00130, Zosma304g00120, Zosma214g00350, Zosma223g00140, Zosma20g01450, Zosma133g00400, Zosma11g00170,
Zosma193g00080, Zosma27g00270, Zosma19g00630, Zosma181g00060, Zosma5g00340, Zosma35g00010, Zosma178g00070, Zosma11g00700, Zosma76g01080, Zosma136g00250, Zosma275g00100, Zosma330g00040, Zosma56g00830, Zosma14g00150, Zosma33g00730, Zosma2635g00030, Zosma14g00500, Zosma88g00320, Zosma101g00210, Zosma85g00830, Zosma75g00780, Zosma147g00290, Zosma17g00670, Zosma29g00660, Zosma69g00570,
Zosma357g00040, Zosma42g01300, Zosma450g00100, Zosma628g00030, Zosma25g00300, Zosma108g00220, Zosma57g00620, Zosma16g01230, Zosma178g00460, Zosma205g00040, Zosma75g00740, Zosma9g00900, Zosma23g01210, Zosma354g00110, Zosma4g01820, Zosma66g00320, Zosma82g00020, Zosma380g00010, Zosma15g00180, Zosma14g00540, Zosma23g00940, Zosma269g00200, Zosma73g00080, Zosma69g00370, Zosma91g00200,
Zosma209g00250, Zosma81g01260, Zosma391g00050, Zosma59g00570, Zosma223g00380, Zosma226g00280, Zosma13g01210, Zosma123g00330, Zosma81g01240, Zosma12g00600, Zosma381g00170, Zosma14g01180, Zosma45g00650

Regulon: Zosma149g00180 targets
